One subsystem of Path2Models BMID000000141488, a genome-scale metabolic model of Brucella ovis (strain ATCC 25840 / 63/290 / NCTC 10512): 2 reactions and 5 genes.
The model assigns no subsystems; reactions are grouped by the KEGG pathway of their KEGG reaction, so a group may be only a fragment of its pathway. Arrows are two-way because the pipeline did not curate directions.

- CoA + acetoacetyl-CoA(4-) <=> 2 acetyl-CoA(4-) in the intracellular. Acetyl-CoA:acetyl-CoA C-acetyltransferase (EC 2.3.1.16, 2.3.1.9), encoded by BOV_RS08380 [BOV_1707] or BOV_RS12335 [BOV_A0392] or BOV_RS14110 [BOV_A0745]. KEGG R00238.
- acetoacetate + acetyl-CoA(4-) <=> (3S)-3-hydroxy-3-methylglutaryl-CoA(5-) in the intracellular. (S)-3-hydroxy-3-methylglutaryl-CoA acetoacetate-lyase (acetyl-CoA-forming) (EC 4.1.3.4), encoded by BOV_RS00075 [BOV_0014] or MetaCyc_GH2V_14_MONOMER. KEGG R01360.

Subsystem: Synthesis and degradation of ketone bodies